Pentose phosphate pathway in Kineosporiaceae bacterium SCSIO 59966

Genome GCA_020881835.1 (Actinomycetota); 6 of 8 orthologous groups present.

- Zwf, Glucose-6-phosphate dehydrogenase (COG0364; EC 1.1.1.49): HJG43_06620 (UER55777.1, 493 aa), HJG43_06715 (UER54288.1, 513 aa)
- Pgl, 6-phosphogluconolactonase (COG0363; EC 3.1.1.31): HJG43_06705 (UER54286.1, 258 aa), HJG43_09545 (UER54742.1, 260 aa)
- Rpe, Ribulose-5-phosphate 3-epimerase (COG0036; EC 5.1.3.1): HJG43_06225 (UER54203.1, 219 aa)
- RpiB, Ribose 5-phosphate isomerase B (COG0698; EC 5.3.1.6): HJG43_09765 (UER54777.1, 156 aa)
- TktA, Transketolase (COG0021; EC 2.2.1.1): HJG43_06730 (UER55778.1, 738 aa)
- TalB, Transaldolase (COG0176; EC 2.2.1.2): HJG43_06725 (UER54290.1, 386 aa)
Not found in this genome: Gnd (COG0362), RpiA (COG0120)
